A KEGG organism pathway
Organism: Corynebacterium belfantii (Prokaryotes > Bacteria > Actinomycetota > Corynebacterium)
The steps and any description are KEGG's general ones. This genome's genes are matched to them by orthology.

Reaction sequence 1:
1) L-Aspartate => 4-Phospho-L-aspartate. ATP + L-Aspartate <=> ADP + 4-Phospho-L-aspartate (R00480, EC 2.7.2.4). Catalysed by aspartate kinase: ABMV07_01280.
2) 4-Phospho-L-aspartate => L-Aspartate 4-semialdehyde. L-Aspartate 4-semialdehyde + Orthophosphate + NADP+ <=> 4-Phospho-L-aspartate + NADPH + H+ (R02291, EC 1.2.1.11). Catalysed by aspartate-semialdehyde dehydrogenase: ABMV07_01285.
3) L-Aspartate 4-semialdehyde => (2S,4S)-4-Hydroxy-2,3,4,5-tetrahydrodipicolinate. L-Aspartate 4-semialdehyde + Pyruvate <=> (2S,4S)-4-Hydroxy-2,3,4,5-tetrahydrodipicolinate + H2O (R10147, EC 4.3.3.7). Catalysed by 4-hydroxy-tetrahydrodipicolinate synthase: ABMV07_02570, dapA (ABMV07_08330).
4) (2S,4S)-4-Hydroxy-2,3,4,5-tetrahydrodipicolinate => 2,3,4,5-Tetrahydrodipicolinate. 2,3,4,5-Tetrahydrodipicolinate + NAD+ + H2O <=> (2S,4S)-4-Hydroxy-2,3,4,5-tetrahydrodipicolinate + NADH + H+ (R04198, EC 1.17.1.8). Catalysed by 4-hydroxy-tetrahydrodipicolinate reductase: dapB (ABMV07_08340). Alternatively: 2,3,4,5-Tetrahydrodipicolinate + NADP+ + H2O <=> (2S,4S)-4-Hydroxy-2,3,4,5-tetrahydrodipicolinate + NADPH + H+ (R04199, EC 1.17.1.8). Catalysed by 4-hydroxy-tetrahydrodipicolinate reductase: dapB.
5) 2,3,4,5-Tetrahydrodipicolinate => N-Succinyl-2-L-amino-6-oxoheptanedioate. Succinyl-CoA + 2,3,4,5-Tetrahydrodipicolinate + H2O <=> CoA + N-Succinyl-2-L-amino-6-oxoheptanedioate (R04365, EC 2.3.1.117). Catalysed by 2,3,4,5-tetrahydropyridine-2,6-dicarboxylate N-succinyltransferase: dapD (ABMV07_05365), ABMV07_05375.
6) N-Succinyl-2-L-amino-6-oxoheptanedioate <=> N-Succinyl-LL-2,6-diaminoheptanedioate. N-Succinyl-LL-2,6-diaminoheptanedioate + 2-Oxoglutarate <=> N-Succinyl-2-L-amino-6-oxoheptanedioate + L-Glutamate (R04475, EC 2.6.1.17). Catalysed by acetylornithine/N-succinyldiaminopimelate aminotransferase: ABMV07_06535.
7) N-Succinyl-LL-2,6-diaminoheptanedioate => LL-2,6-Diaminoheptanedioate. N-Succinyl-LL-2,6-diaminoheptanedioate + H2O <=> Succinate + LL-2,6-Diaminoheptanedioate (R02734, EC 3.5.1.18). Catalysed by succinyl-diaminopimelate desuccinylase: dapE (ABMV07_05380).
8) LL-2,6-Diaminoheptanedioate <=> meso-2,6-Diaminoheptanedioate (R02735, EC 5.1.1.7). Catalysed by diaminopimelate epimerase: dapF (ABMV07_08200).
9) meso-2,6-Diaminoheptanedioate => L-Lysine. meso-2,6-Diaminoheptanedioate <=> L-Lysine + CO2 (R00451, EC 4.1.1.20). Catalysed by diaminopimelate decarboxylase: lysA (ABMV07_05675).

Further reactions:
meso-2,6-Diaminoheptanedioate => UDP-N-acetylmuramoyl-L-alanyl-gamma-D-glutamyl-meso-2,6-diaminopimelate. ATP + UDP-N-acetylmuramoyl-L-alanyl-D-glutamate + meso-2,6-Diaminoheptanedioate <=> ADP + Orthophosphate + UDP-N-acetylmuramoyl-L-alanyl-gamma-D-glutamyl-meso-2,6-diaminopimelate (R02788, EC 6.3.2.13). Catalysed by UDP-N-acetylmuramoyl-L-alanyl-D-glutamate--2,6-diaminopimelate ligase: ABMV07_08975.
UDP-N-acetylmuramoyl-L-alanyl-gamma-D-glutamyl-meso-2,6-diaminopimelate => UDP-N-acetylmuramoyl-L-alanyl-D-glutamyl-6-carboxy-L-lysyl-D-alanyl-D-alanine. ATP + UDP-N-acetylmuramoyl-L-alanyl-gamma-D-glutamyl-meso-2,6-diaminopimelate + D-Alanyl-D-alanine <=> ADP + Orthophosphate + UDP-N-acetylmuramoyl-L-alanyl-D-glutamyl-6-carboxy-L-lysyl-D-alanyl-D-alanine (R04617, EC 6.3.2.10). Catalysed by UDP-N-acetylmuramoyl-tripeptide--D-alanyl-D-alanine ligase: murF (ABMV07_08970).
L-Homoserine <=> L-Aspartate 4-semialdehyde. L-Homoserine + NAD+ <=> L-Aspartate 4-semialdehyde + NADH + H+ (R01773, EC 1.1.1.3). Catalysed by homoserine dehydrogenase: ABMV07_05680.
L-Homoserine <=> L-Aspartate 4-semialdehyde. L-Homoserine + NADP+ <=> L-Aspartate 4-semialdehyde + NADPH + H+ (R01775, EC 1.1.1.3). Catalysed by homoserine dehydrogenase: ABMV07_05680.

Name of this pathway: Lysine biosynthesis - Corynebacterium belfantii
KEGG pathway cbel00300
Class: Metabolism > Amino acid metabolism

Modules complete in this genome:
Lysine biosynthesis, succinyl-DAP pathway, aspartate => lysine (M00016)
